S-adenosylmethioninamine biosynthesis in Halomonas nitroreducens

Class: Amine and polyamine biosynthesis. Proteins placed by automatic annotation (unreviewed entries).

Sub-pathway: S-adenosylmethioninamine from S-adenosyl-L-methionine
Step 1 of 1: adenosylmethionine decarboxylase (EC 4.1.1.50). Genes: speD (EKG36_09705, A0A431V449)
  S-adenosyl-L-methionine + H(+) = S-adenosyl 3-(methylsulfanyl)propylamine + CO2 [RHEA:15981]
